MapMan bin: RNA processing > pre-mRNA splicing > U2-type-intron-specific major spliceosome > U4/U6 small nuclear ribonucleoprotein particle (snRNP) > protein factor (NHP2L1/SNU13)
Species: Actinidia chinensis
Database: MapMan bin assignment (PLAZA 5.0)
Identifier: 16.2.1.3.4
Parent bin: RNA processing > pre-mRNA splicing > U2-type-intron-specific major spliceosome > U4/U6 small nuclear ribonucleoprotein particle (snRNP)

Genes assigned to this bin (9):
- Actinidia01416
- Actinidia07428
- Actinidia10427
- Actinidia13164
- Actinidia18961
- Actinidia21993
- Actinidia26394
- Actinidia35062
- Actinidia40466
